L-proline degradation into L-glutamate in Parambassis ranga

Class: Amino-acid degradation. Proteins placed by automatic annotation (unreviewed entries).

Sub-pathway: L-glutamate from L-proline
Step 2 of 2: L-glutamate gamma-semialdehyde dehydrogenase (EC 1.2.1.88). Genes: aldh4a1 (A0A6P7K7R2)
  L-glutamate 5-semialdehyde + NAD(+) + H2O = L-glutamate + NADH + 2 H(+) [RHEA:30235]
